A KEGG organism pathway
Organism: Corynebacterium comes (Prokaryotes > Bacteria > Actinomycetota > Corynebacterium)
The steps and any description are KEGG's general ones. This genome's genes are matched to them by orthology.

[Reaction sequence 1]
(1) 5-Phospho-alpha-D-ribose 1-diphosphate + L-Glutamine => 5-Phosphoribosylamine. 5-Phosphoribosylamine + Diphosphate + L-Glutamate <=> L-Glutamine + 5-Phospho-alpha-D-ribose 1-diphosphate + H2O (R01072, EC 2.4.2.14). Catalysed by amidophosphoribosyltransferase: purF (CETAM_11250).
(2) 5-Phosphoribosylamine => 5'-Phosphoribosylglycinamide. ATP + 5-Phosphoribosylamine + Glycine <=> ADP + Orthophosphate + 5'-Phosphoribosylglycinamide (R04144, EC 6.3.4.13). Catalysed by phosphoribosylamine---glycine ligase: purD (CETAM_11330).
(3) 5'-Phosphoribosylglycinamide => 5'-Phosphoribosyl-N-formylglycinamide. 10-Formyltetrahydrofolate + 5'-Phosphoribosylglycinamide <=> Tetrahydrofolate + 5'-Phosphoribosyl-N-formylglycinamide (R04325, EC 2.1.2.2). Catalysed by phosphoribosylglycinamide formyltransferase 1: purN (CETAM_03745). Alternatively: Formate + ATP + 5'-Phosphoribosylglycinamide <=> ADP + Orthophosphate + 5'-Phosphoribosyl-N-formylglycinamide (R06974, EC 6.3.1.21). Catalysed by phosphoribosylglycinamide formyltransferase 2: purT (CETAM_11905).
(4) 5'-Phosphoribosyl-N-formylglycinamide => 2-(Formamido)-N1-(5'-phosphoribosyl)acetamidine. ATP + 5'-Phosphoribosyl-N-formylglycinamide + L-Glutamine + H2O <=> ADP + Orthophosphate + 2-(Formamido)-N1-(5'-phosphoribosyl)acetamidine + L-Glutamate (R04463, EC 6.3.5.3). Catalysed by phosphoribosylformylglycinamidine synthase subunit PurS: CETAM_11290; phosphoribosylformylglycinamidine synthase subunit PurQ / glutaminase: purQ (CETAM_11285); phosphoribosylformylglycinamidine synthase subunit PurL: purL (CETAM_11280).
(5) 2-(Formamido)-N1-(5'-phosphoribosyl)acetamidine => Aminoimidazole ribotide. ATP + 2-(Formamido)-N1-(5'-phosphoribosyl)acetamidine <=> ADP + Orthophosphate + Aminoimidazole ribotide (R04208, EC 6.3.3.1). Catalysed by phosphoribosylformylglycinamidine cyclo-ligase: purM (CETAM_11245).
(6) Aminoimidazole ribotide => 5-Carboxyamino-1-(5-phospho-D-ribosyl)imidazole. ATP + Aminoimidazole ribotide + HCO3- <=> ADP + Orthophosphate + 5-Carboxyamino-1-(5-phospho-D-ribosyl)imidazole (R07404, EC 6.3.4.18). Catalysed by 5-(carboxyamino)imidazole ribonucleotide synthase: purK (CETAM_03055).
(7) 5-Carboxyamino-1-(5-phospho-D-ribosyl)imidazole <=> 1-(5-Phospho-D-ribosyl)-5-amino-4-imidazolecarboxylate (R07405, EC 5.4.99.18). Catalysed by 5-(carboxyamino)imidazole ribonucleotide mutase: purE (CETAM_03060).
(8) 1-(5-Phospho-D-ribosyl)-5-amino-4-imidazolecarboxylate <=> 1-(5'-Phosphoribosyl)-5-amino-4-(N-succinocarboxamide)-imidazole. ATP + 1-(5-Phospho-D-ribosyl)-5-amino-4-imidazolecarboxylate + L-Aspartate <=> ADP + Orthophosphate + 1-(5'-Phosphoribosyl)-5-amino-4-(N-succinocarboxamide)-imidazole (R04591, EC 6.3.2.6). Catalysed by phosphoribosylaminoimidazole-succinocarboxamide synthase: purC (CETAM_11315).
(9) 1-(5'-Phosphoribosyl)-5-amino-4-(N-succinocarboxamide)-imidazole <=> 1-(5'-Phosphoribosyl)-5-amino-4-imidazolecarboxamide. 1-(5'-Phosphoribosyl)-5-amino-4-(N-succinocarboxamide)-imidazole <=> Fumarate + 1-(5'-Phosphoribosyl)-5-amino-4-imidazolecarboxamide (R04559, EC 4.3.2.2). Catalysed by adenylosuccinate lyase: purB (CETAM_11320).
(10) 1-(5'-Phosphoribosyl)-5-amino-4-imidazolecarboxamide => 1-(5'-Phosphoribosyl)-5-formamido-4-imidazolecarboxamide. 10-Formyltetrahydrofolate + 1-(5'-Phosphoribosyl)-5-amino-4-imidazolecarboxamide <=> Tetrahydrofolate + 1-(5'-Phosphoribosyl)-5-formamido-4-imidazolecarboxamide (R04560, EC 2.1.2.3). Catalysed by phosphoribosylaminoimidazolecarboxamide formyltransferase / IMP cyclohydrolase: purH (CETAM_03750).
(11) 1-(5'-Phosphoribosyl)-5-formamido-4-imidazolecarboxamide <=> IMP. IMP + H2O <=> 1-(5'-Phosphoribosyl)-5-formamido-4-imidazolecarboxamide (R01127, EC 3.5.4.10). Catalysed by phosphoribosylaminoimidazolecarboxamide formyltransferase / IMP cyclohydrolase: purH.

[Reaction sequence 2]
(1) IMP => Xanthosine 5'-phosphate. IMP + NAD+ + H2O <=> Xanthosine 5'-phosphate + NADH + H+ (R01130, EC 1.1.1.205). Catalysed by IMP dehydrogenase: guaB1 (CETAM_02675), CETAM_02685.
(2) Xanthosine 5'-phosphate => GMP. ATP + Xanthosine 5'-phosphate + Ammonia <=> AMP + Diphosphate + GMP (R01230, EC 6.3.5.2). Catalysed by GMP synthase (glutamine-hydrolysing): guaA1 (CETAM_02690), CETAM_06865, guaA2 (CETAM_06900). Alternatively: ATP + Xanthosine 5'-phosphate + L-Glutamine + H2O <=> AMP + Diphosphate + GMP + L-Glutamate (R01231, EC 6.3.5.2). Catalysed by GMP synthase (glutamine-hydrolysing): guaA1, CETAM_06865, guaA2.
(3) GMP <=> GDP. ATP + GMP <=> ADP + GDP (R00332, EC 2.7.4.8). Catalysed by guanylate kinase: gmk (CETAM_07135).
(4) GDP <=> GTP. ATP + GDP <=> ADP + GTP (R00330, EC 2.7.4.6). Catalysed by nucleoside-diphosphate kinase: ndk (CETAM_10130).

[Reaction sequence 3]
(1) IMP => N6-(1,2-Dicarboxyethyl)-AMP. GTP + IMP + L-Aspartate <=> GDP + Orthophosphate + N6-(1,2-Dicarboxyethyl)-AMP (R01135, EC 6.3.4.4). Catalysed by adenylosuccinate synthase: purA (CETAM_11910).
(2) N6-(1,2-Dicarboxyethyl)-AMP => AMP. N6-(1,2-Dicarboxyethyl)-AMP <=> Fumarate + AMP (R01083, EC 4.3.2.2). Catalysed by adenylosuccinate lyase: purB.
(3) AMP <=> ADP. ATP + AMP <=> 2 ADP (R00127, EC 2.7.4.3). Catalysed by adenylate kinase: adk (CETAM_02420).
(4) ADP <=> ATP. ATP + NDP <=> ADP + Nucleoside triphosphate (R00331, EC 2.7.4.6). Catalysed by nucleoside-diphosphate kinase: ndk.

[Reaction sequence 4]
(1) ADP => dADP. dADP + Thioredoxin disulfide + H2O <=> Thioredoxin + ADP (R02017, EC 1.17.4.1). Catalysed by ribonucleoside-diphosphate reductase alpha chain: nrdE2 (CETAM_10950).
(2) dADP <=> dATP. ATP + dADP <=> ADP + dATP (R01137, EC 2.7.4.6). Catalysed by nucleoside-diphosphate kinase: ndk.
(3) New starting compound: GDP => dGDP. dGDP + Thioredoxin disulfide + H2O <=> GDP + Thioredoxin (R02019, EC 1.17.4.1). Catalysed by ribonucleoside-diphosphate reductase alpha chain: nrdE2.
(4) dGDP <=> dGTP. ATP + dGDP <=> ADP + dGTP (R01857, EC 2.7.4.6). Catalysed by nucleoside-diphosphate kinase: ndk.
(5) New starting compound: CDP => dCDP. dCDP + Thioredoxin disulfide + H2O <=> Thioredoxin + CDP (R02024, EC 1.17.4.1). Catalysed by ribonucleoside-diphosphate reductase alpha chain: nrdE2.
(6) dCDP => dCTP. ATP + dCDP <=> ADP + dCTP (R02326, EC 2.7.4.6). Catalysed by nucleoside-diphosphate kinase: ndk.
(7) New starting compound: UDP => dUDP. dUDP + Thioredoxin disulfide + H2O <=> Thioredoxin + UDP (R02018, EC 1.17.4.1). Catalysed by ribonucleoside-diphosphate reductase alpha chain: nrdE2.
(8) dUDP => dUTP. ATP + dUDP <=> ADP + dUTP (R02331, EC 2.7.4.6). Catalysed by nucleoside-diphosphate kinase: ndk.

[Reaction sequence 5 (genes listed for only part of it)]
(1) AMP => IMP. Reaction R00181. No gene is listed for this step.
(2) IMP => Inosine. IMP + H2O <=> Inosine + Orthophosphate (R01126, EC 3.1.3.5). Catalysed by 5'-nucleotidase: yhcR (CETAM_07380); 5'-nucleotidase: nagD (CETAM_09325).
(3) From the substrate of step 1: AMP => Adenosine. AMP + H2O <=> Adenosine + Orthophosphate (R00183, EC 3.1.3.5). Catalysed by 5'-nucleotidase: yhcR; 5'-nucleotidase: nagD.
(4) Adenosine => Inosine. Adenosine + H2O <=> Inosine + Ammonia (R01560, EC 3.5.4.4). Catalysed by adenosine deaminase: CETAM_02925; purine-nucleoside/S-methyl-5'-thioadenosine phosphorylase / adenosine deaminase: yfiH (CETAM_08730).
(5) Inosine <=> Hypoxanthine. Inosine + Orthophosphate <=> Hypoxanthine + alpha-D-Ribose 1-phosphate (R01863, EC 2.4.2.1). Catalysed by purine-nucleoside phosphorylase: deoD (CETAM_08340); purine-nucleoside/S-methyl-5'-thioadenosine phosphorylase / adenosine deaminase: yfiH.
(6) Hypoxanthine => Xanthine. Reaction R01768 or R01769. No gene is listed for this step.
(7) Xanthine => Urate. Reaction R02103 or R02107. No gene is listed for this step.

[Reaction sequence 6 (genes listed for only part of it)]
(1) GMP => Guanosine. GMP + H2O <=> Guanosine + Orthophosphate (R01227, EC 3.1.3.5). Catalysed by 5'-nucleotidase: yhcR; 5'-nucleotidase: nagD.
(2) Guanosine <=> Guanine. Guanosine + Orthophosphate <=> Guanine + alpha-D-Ribose 1-phosphate (R02147, EC 2.4.2.1). Catalysed by purine-nucleoside phosphorylase: deoD; purine-nucleoside/S-methyl-5'-thioadenosine phosphorylase / adenosine deaminase: yfiH.
(3) Guanine => Xanthine. Reaction R01676. No gene is listed for this step.
(4) Xanthine => Urate. Reaction R02103 or R02107. No gene is listed for this step.

[Further reactions]
* D-Ribose 5-phosphate => 5-Phospho-alpha-D-ribose 1-diphosphate. ATP + D-Ribose 5-phosphate <=> AMP + 5-Phospho-alpha-D-ribose 1-diphosphate (R01049, EC 2.7.6.1). Catalysed by ribose-phosphate pyrophosphokinase: prs (CETAM_04115).
* 1-(5'-Phosphoribosyl)-5-amino-4-imidazolecarboxamide <=> 5-Amino-4-imidazolecarboxyamide. 1-(5'-Phosphoribosyl)-5-amino-4-imidazolecarboxamide + Diphosphate <=> 5-Amino-4-imidazolecarboxyamide + 5-Phospho-alpha-D-ribose 1-diphosphate (R04378, EC 2.4.2.7). Catalysed by adenine phosphoribosyltransferase: apt (CETAM_07390).
* AMP => Adenine. AMP + H2O <=> Adenine + D-Ribose 5-phosphate (R00182, EC 3.2.2.4). Catalysed by AMP nucleosidase: amn (CETAM_00775).
* Hypoxanthine => IMP. IMP + Diphosphate <=> Hypoxanthine + 5-Phospho-alpha-D-ribose 1-diphosphate (R01132, EC 2.4.2.8). Catalysed by hypoxanthine phosphoribosyltransferase: hpt (CETAM_11645).
* Adenine <=> Deoxyadenosine. Deoxyadenosine + Orthophosphate <=> Adenine + 2-Deoxy-D-ribose 1-phosphate (R02557, EC 2.4.2.1). Catalysed by purine-nucleoside phosphorylase: deoD.
* dAMP <=> dADP. ATP + dAMP <=> ADP + dADP (R01547, EC 2.7.4.3). Catalysed by adenylate kinase: adk.
* dAMP <=> Deoxyadenosine. dAMP + H2O <=> Deoxyadenosine + Orthophosphate (R02088, EC 3.1.3.5). Catalysed by 5'-nucleotidase: yhcR; 5'-nucleotidase: nagD.
* Deoxyadenosine => Deoxyinosine. Deoxyadenosine + H2O <=> Deoxyinosine + Ammonia (R02556, EC 3.5.4.4). Catalysed by adenosine deaminase: CETAM_02925.
* Deoxyinosine <=> Hypoxanthine. Deoxyinosine + Orthophosphate <=> Hypoxanthine + 2-Deoxy-D-ribose 1-phosphate (R02748, EC 2.4.2.1). Catalysed by purine-nucleoside phosphorylase: deoD.
* AMP <=> Adenine. AMP + Diphosphate <=> Adenine + 5-Phospho-alpha-D-ribose 1-diphosphate (R00190, EC 2.4.2.7). Catalysed by adenine phosphoribosyltransferase: apt.
* Inosine => Hypoxanthine. Inosine + H2O <=> Hypoxanthine + D-Ribose (R01770, EC 3.2.2.1, 3.2.2.2). Catalysed by purine nucleosidase: rihA1 (CETAM_05135); inosine/uridine nucleosidase: rihB (CETAM_11150).
* Adenosine => Adenine. Adenosine + H2O <=> Adenine + D-Ribose (R01245, EC 3.2.2.1). Catalysed by purine nucleosidase: rihA1.
* Adenosine <=> Adenine. Adenosine + Orthophosphate <=> Adenine + alpha-D-Ribose 1-phosphate (R01561, EC 2.4.2.1). Catalysed by purine-nucleoside phosphorylase: deoD; purine-nucleoside/S-methyl-5'-thioadenosine phosphorylase / adenosine deaminase: yfiH.
* Xanthine => Xanthosine 5'-phosphate. Xanthosine 5'-phosphate + Diphosphate <=> Xanthine + 5-Phospho-alpha-D-ribose 1-diphosphate (R02142, EC 2.4.2.8). Catalysed by hypoxanthine phosphoribosyltransferase: hpt.
* Xanthosine 5'-phosphate => Xanthosine. Xanthosine 5'-phosphate + H2O <=> Xanthosine + Orthophosphate (R02719, EC 3.1.3.5). Catalysed by 5'-nucleotidase: yhcR; 5'-nucleotidase: nagD.
* Xanthosine => Xanthine. Xanthosine + H2O <=> Xanthine + D-Ribose (R02143, EC 3.2.2.1). Catalysed by purine nucleosidase: rihA1.
* Xanthosine <=> Xanthine. Xanthosine + Orthophosphate <=> Xanthine + alpha-D-Ribose 1-phosphate (R02297, EC 2.4.2.1). Catalysed by purine-nucleoside phosphorylase: deoD.
* Urea => HCO3- + Ammonia. Urea + 2 H2O <=> HCO3- + 2 Ammonia (R13420, EC 3.5.1.5). Catalysed by urease subunit alpha: ureC (CETAM_11955); urease subunit beta: ureB (CETAM_11950); urease subunit gamma: ureA (CETAM_11945).
* ADP => P1,P4-Bis(5'-adenosyl)tetraphosphate. ADP + ATP <=> Orthophosphate + P1,P4-Bis(5'-adenosyl)tetraphosphate (R00126, EC 2.7.7.53). Catalysed by ATP adenylyltransferase: CETAM_07475.
* ATP => 3',5'-Cyclic AMP. ATP <=> 3',5'-Cyclic AMP + Diphosphate (R00089, EC 4.6.1.1). Catalysed by adenylate cyclase: cyaB (CETAM_01625).
* ATP => dATP. ATP + Formate <=> dATP + CO2 + H2O (R11634, EC 1.1.98.6). Catalysed by ribonucleoside-triphosphate reductase (formate): nrdD (CETAM_02195).
* GMP => IMP. IMP + Ammonia + NADP+ <=> GMP + NADPH + H+ (R01134, EC 1.7.1.7). Catalysed by GMP reductase: guaB2 (CETAM_11555).
* Guanosine => Guanine. Guanosine + H2O <=> Guanine + D-Ribose (R01677, EC 3.2.2.1). Catalysed by purine nucleosidase: rihA1.
* Guanine => GMP. GMP + Diphosphate <=> Guanine + 5-Phospho-alpha-D-ribose 1-diphosphate (R01229, EC 2.4.2.8). Catalysed by hypoxanthine phosphoribosyltransferase: hpt.
* dGTP => dGMP. dGTP + H2O <=> dGMP + Diphosphate (R01855, EC 3.6.1.-). Catalysed by XTP/dITP diphosphohydrolase: CETAM_10850.
* dGMP <=> Deoxyguanosine. dGMP + H2O <=> Deoxyguanosine + Orthophosphate (R01968, EC 3.1.3.5). Catalysed by 5'-nucleotidase: yhcR; 5'-nucleotidase: nagD.
* dGMP <=> dGDP. ATP + dGMP <=> ADP + dGDP (R02090, EC 2.7.4.8). Catalysed by guanylate kinase: gmk.
* N6-Succino-2-amino-2'-deoxyadenylate => dZMP. N6-Succino-2-amino-2'-deoxyadenylate <=> dZMP + Fumarate (R12851, EC 4.3.2.2). Catalysed by adenylosuccinate lyase: purB.
* dZMP => dZDP. dZMP + ATP <=> dZDP + ADP (R12852, EC 2.7.4.8). Catalysed by guanylate kinase: gmk.
* dZDP => dZTP. dZDP + ATP <=> dZTP + ADP (R12853, EC 2.7.4.6). Catalysed by nucleoside-diphosphate kinase: ndk.
* Deoxyguanosine <=> Guanine. Deoxyguanosine + Orthophosphate <=> Guanine + 2-Deoxy-D-ribose 1-phosphate (R01969, EC 2.4.2.1). Catalysed by purine-nucleoside phosphorylase: deoD.
* dGTP => Deoxyguanosine. dGTP + H2O <=> Deoxyguanosine + Triphosphate (R01856, EC 3.1.5.1). Catalysed by dGTPase: dgt (CETAM_09650).
* GTP => Guanosine 3'-diphosphate 5'-triphosphate. ATP + GTP <=> AMP + Guanosine 3'-diphosphate 5'-triphosphate (R00429, EC 2.7.6.5). Catalysed by GTP diphosphokinase / guanosine-3',5'-bis(diphosphate) 3'-diphosphatase: relA (CETAM_07385).
* Guanosine 3'-diphosphate 5'-triphosphate <=> Guanosine 3',5'-bis(diphosphate). Guanosine 3'-diphosphate 5'-triphosphate + H2O <=> Guanosine 3',5'-bis(diphosphate) + Orthophosphate (R03409, EC 3.6.1.11, 3.6.1.40). Catalysed by exopolyphosphatase / guanosine-5'-triphosphate,3'-diphosphate pyrophosphatase: gppA1 (CETAM_01860), gppA2 (CETAM_04190).
* Guanosine 3',5'-bis(diphosphate) <=> GDP. Guanosine 3',5'-bis(diphosphate) + H2O <=> GDP + Diphosphate (R00336, EC 3.1.7.2). Catalysed by GTP diphosphokinase / guanosine-3',5'-bis(diphosphate) 3'-diphosphatase: relA.
* GTP => 3',5'-Cyclic GMP. GTP <=> 3',5'-Cyclic GMP + Diphosphate (R00434, EC 4.6.1.1). Catalysed by adenylate cyclase: cyaB.
* GTP => dGTP. GTP + Formate <=> dGTP + CO2 + H2O (R11633, EC 1.1.98.6). Catalysed by ribonucleoside-triphosphate reductase (formate): nrdD.
* IDP <=> ITP. ATP + IDP <=> ADP + ITP (R00722, EC 2.7.4.6). Catalysed by nucleoside-diphosphate kinase: ndk.
* ITP => IMP. ITP + H2O <=> IMP + Diphosphate (R00720, EC 3.6.1.66). Catalysed by XTP/dITP diphosphohydrolase: CETAM_10850.
* alpha-D-Ribose 1-phosphate <=> D-Ribose 5-phosphate (R01057, EC 5.4.2.2). Catalysed by phosphoglucomutase: pgm (CETAM_11005).
* XTP => Xanthosine 5'-phosphate. XTP + H2O <=> Xanthosine 5'-phosphate + Diphosphate (R02720, EC 3.6.1.66). Catalysed by XTP/dITP diphosphohydrolase: CETAM_10850.
* dIDP <=> dITP. ATP + dIDP <=> ADP + dITP (R03530, EC 2.7.4.6). Catalysed by nucleoside-diphosphate kinase: ndk.
* dITP => 2'-Deoxyinosine 5'-phosphate. dITP + H2O <=> 2'-Deoxyinosine 5'-phosphate + Diphosphate (R03531, EC 3.6.1.66). Catalysed by XTP/dITP diphosphohydrolase: CETAM_10850.
* Sulfate => Adenylyl sulfate. ATP + Sulfate <=> Diphosphate + Adenylyl sulfate (R00529, EC 2.7.7.4). Catalysed by sulfate adenylyltransferase subunit 1: cysNC (CETAM_12165); sulfate adenylyltransferase subunit 2: cysD (CETAM_12170).
* Adenylyl sulfate => P1,P4-Bis(5'-adenosyl)tetraphosphate. Adenylyl sulfate + ATP <=> Sulfate + P1,P4-Bis(5'-adenosyl)tetraphosphate (R01618, EC 2.7.7.53). Catalysed by ATP adenylyltransferase: CETAM_07475.

This pathway is Purine metabolism - Corynebacterium comes.
KEGG pathway ccoe00230
Class: Metabolism > Nucleotide metabolism

[Modules complete in this genome]
* De novo purine biosynthesis, PRPP + glutamine => IMP (M00048)
* Adenine ribonucleotide biosynthesis, IMP => ADP,ATP (M00049)
* Guanine ribonucleotide biosynthesis, IMP => GDP,GTP (M00050)
* PRPP biosynthesis, ribose-5P => PRPP (M00005)
